Pathway: Selenocompound metabolism - Gemmatimonas aurantiaca
KEGG pathway gau00450
Organism: Gemmatimonas aurantiaca (Prokaryotes > Bacteria > Gemmatimonadota > Gemmatimonas)
Derived from the reference map by orthology, which does not show that the pathway is active here.
Class: Metabolism > Metabolism of other amino acids

## Reactions
  L-Selenocysteine => L-Alanine + Hydrogen selenide. L-Selenocysteine + Reduced acceptor <=> Hydrogen selenide + L-Alanine + Acceptor (R03599, EC 4.4.1.16). Catalysed by cysteine desulfurase / selenocysteine lyase: sufS (GAU_3032).
  Se-Methyl-L-selenocysteine => Methaneselenol. Se-Methyl-L-selenocysteine + H2O <=> Pyruvate + Ammonia + Methaneselenol (R09366, EC 4.4.1.1). Catalysed by cystathionine gamma-lyase: GAU_0234, metC (GAU_2431).
  L-Selenocysteine => L-Selenocystathionine. O-Phosphorylhomoserine + L-Selenocysteine <=> L-Selenocystathionine + Orthophosphate (R04944, EC 2.5.1.48). Catalysed by cystathionine gamma-synthase: metB (GAU_3167).
  Selenohomocysteine => L-Selenomethionine. Selenohomocysteine + 5-Methyltetrahydropteroyltri-L-glutamate <=> L-Selenomethionine + Tetrahydropteroyltri-L-glutamate (R09365, EC 2.1.1.13). Catalysed by 5-methyltetrahydrofolate--homocysteine methyltransferase: metH (GAU_0559); methionine synthase / methylenetetrahydrofolate reductase (NADH): GAU_0558.
  L-Selenomethionine => Methaneselenol. L-Selenomethionine + H2O <=> Methaneselenol + Ammonia + 2-Oxobutanoate (R04770, EC 4.4.1.1, 4.4.1.11). Catalysed by cystathionine gamma-lyase: GAU_0234, metC; methionine-gamma-lyase: GAU_2561.
  L-Selenomethionine => Selenomethionyl-tRNA(Met). ATP + L-Selenomethionine + tRNA(Met) <=> AMP + Diphosphate + Selenomethionyl-tRNA(Met) (R04773, EC 6.1.1.10). Catalysed by methionyl-tRNA synthetase: metG (GAU_0734).
  L-Selenocysteine => L-Selenocystathionine. O-Succinyl-L-homoserine + L-Selenocysteine <=> L-Selenocystathionine + Succinate (R04946, EC 2.5.1.48). Catalysed by cystathionine gamma-synthase: metB.
  Selenite => Hydrogen selenide. Hydrogen selenide + 3 NADP+ + 3 H2O <=> Selenite + 3 NADPH + 5 H+ (R03596, EC 1.8.1.9). Catalysed by thioredoxin reductase (NADPH): trxB (GAU_1987).
  Methylselenic acid => Methaneselenol. 2 NADPH + 2 H+ + Methylselenic acid <=> 2 NADP+ + 2 H2O + Methaneselenol (R09372, EC 1.8.1.9). Catalysed by thioredoxin reductase (NADPH): trxB.
